Mycobacterium intracellulare S1-36A

Carbohydrate-active enzymes of this genome, by CAZy family (locus or protein name [GenBank protein]).
Taxonomy ID: 1767
Lineage: cellular organisms; Bacteria; Bacillati; Actinomycetota; Actinomycetes; Mycobacteriales; Mycobacteriaceae; Mycobacterium; Mycobacterium avium complex (MAC)
Glycoside Hydrolases (GH) in 41 proteins; GlycosylTransferases (GT) in 55 proteins; Carbohydrate Esterases (CE) in 18 proteins; Carbohydrate-Binding Modules (CBM) in 5 proteins

GH3
  KN247_24110 [UQC02198.1]
  KN247_23720 [UQC02126.1]
GH5
  KN247_01470 [UQC02672.1]
  KN247_10990 [UQC04835.1]
GH6
  KN247_01450 [UQC02670.1]
GH13
  KN247_08815 [UQC03957.1]
  KN247_08060 [UQC03825.1]
  KN247_13090 [UQC00232.1]
  KN247_14960 (TreY) [UQC00571.1]
  KN247_24625 (TreS) [UQC02291.1]
GH15
  KN247_09200 [UQC04025.1]
  KN247_14390 [UQC00472.1]
GH16
  KN247_23335 [UQC02057.1]
  KN247_12700 [UQC00164.1]
GH38
  KN247_21545 [UQC01737.1]
GH57
  KN247_18210 [UQC01147.1]
GH65
  KN247_20700 [UQC01581.1]
GH76
  KN247_22965 [UQC01991.1]
GH77
  KN247_13525 (MalQ) [UQC00314.1]
GH92
  KN247_21735 [UQC01771.1]
GH172
  KN247_01630 [UQC04649.1]
GH178
  KN247_12665 [UQC00159.1]
GH183
  KN247_04550 [UQC03219.1]
  KN247_01775 [UQC02724.1]
  KN247_01465 [UQC02671.1]
GHnc
  KN247_06315 [UQC03531.1]
  KN247_25175 [UQC05090.1]
  KN247_08580 [UQC03918.1]
  KN247_12995 [UQC00215.1]
  KN247_17885 [UQC04963.1]
  KN247_04340 [UQC03180.1]
  KN247_05135 [UQC03319.1]
  KN247_12650 [UQC00156.1]
  KN247_05225 [UQC04717.1]
  KN247_12325 [UQC04573.1]
  KN247_08930 [UQC03974.1]
  KN247_02960 [UQC04672.1]
GT1
  KN247_05615 [UQC03403.1]
  KN247_18315 [UQC01166.1]
  KN247_12615 [UQC04619.1]
  KN247_05055 (fragment) [UQC03305.1]
  KN247_05050 (fragment) [UQC03304.1]
  KN247_15260 [UQC04918.1]
  KN247_15235 [UQC00618.1]
  KN247_15255 [UQC00621.1]
  KN247_17010 [UQC00931.1]
GT2
  KN247_20050 [UQC01465.1]
  KN247_21360 (MftF) [UQC01700.1]
  KN247_22725 [UQC01948.1]
  KN247_01085 [UQC02606.1]
  KN247_11970 [UQC04511.1]
  KN247_22000 [UQC01816.1]
  KN247_02200 [UQC02795.1]
  KN247_15215 [UQC00616.1]
  KN247_15155 [UQC00606.1]
  KN247_01230 [UQC02631.1]
GT4
  KN247_22290 (MshA) [UQC01870.1]
  KN247_06255 (GlgA) [UQC03519.1]
  KN247_21880 [UQC01797.1]
  KN247_23870 [UQC02153.1]
  KN247_16270 [UQC00800.1]
  KN247_19230 [UQC01319.1]
  KN247_03735 [UQC03070.1]
  KN247_15230 [UQC00617.1]
  KN247_05025 [UQC03299.1]
  KN247_18215 [UQC04969.1]
  KN247_10550 [UQC04263.1]
  KN247_12655 [UQC00157.1]
  KN247_11220 (PimB) [UQC04379.1]
GT20
  KN247_02890 [UQC02926.1]
GT28
  KN247_11370 (MurG) [UQC04404.1]
GT35
  KN247_08065 (GlgP) [UQC03826.1]
GT39
  KN247_04970 [UQC04711.1]
GT51
  KN247_01985 (Pona2) [UQC02762.1]
  KN247_00355 [UQC02475.1]
GT53
  KN247_01190 [UQC02623.1]
  KN247_01170 [UQC02619.1]
  KN247_01165 (EmbB) [UQC04643.1]
GT81
  KN247_06235 [UQC03515.1]
GT83
  KN247_23330 [UQC02056.1]
  KN247_14600 [UQC00509.1]
GT85
  KN247_01195 [UQC02624.1]
GT87
  KN247_05985 [UQC03470.1]
  KN247_11255 [UQC04385.1]
GT89
  KN247_01100 [UQC02609.1]
GT119
  KN247_11365 (FtsW) [UQC04403.1]
  KN247_00105 [UQC02430.1]
GTnc
  KN247_16700 (AftC) [UQC00873.1]
  KN247_03725 (fragment) [UQC03068.1]
  KN247_05060 [UQC04714.1]
GTnc+GT4
  KN247_05065 [UQC03306.1]
CE1
  KN247_12985 [UQC00214.1]
  KN247_01110 [UQC04641.1]
  KN247_01105 [UQC02610.1]
  KN247_24610 [UQC02288.1]
CE4
  KN247_05580 [UQC03396.1]
CE5
  KN247_20950 [UQC05030.1]
  KN247_10715 [UQC04292.1]
  KN247_12425 [UQC04587.1]
  KN247_20360 [UQC05018.1]
  KN247_12400 [UQC04867.1]
  KN247_01660 [UQC02706.1]
  KN247_12675 [UQC00161.1]
  KN247_20945 [UQC01623.1]
  KN247_12560 [UQC04609.1]
  KN247_24810 [UQC02323.1]
CE9
  KN247_20485 (NagA) [UQC01540.1]
CE14
  KN247_05525 (McA) [UQC03386.1]
  KN247_06040 (MshB) [UQC03480.1]
CBM2
  KN247_12355 [UQC04579.1]
CBM48+GH13
  KN247_14965 (TreZ) [UQC00572.1]
  KN247_19365 (GlgX) [UQC01343.1]
  KN247_08055 (GlgB) [UQC03824.1]
  KN247_14955 (GlgX) [UQC00570.1]